Organism: Halothiobacillus neapolitanus c2. Proteins placed by automatic annotation (unreviewed entries).

Sub-pathway: glutathione from L-cysteine and L-glutamate
Step 2 of 2: glutathione synthase (EC 6.3.2.3). Genes: gshB (Hneap_0512, D0KY44)
  gamma-L-glutamyl-L-cysteine + glycine + ATP = glutathione + ADP + phosphate + H(+) [RHEA:13557]

Pathway: glutathione biosynthesis (sulfur metabolism) in Halothiobacillus neapolitanus c2.
